L-threonine degradation via oxydo-reductase pathway in Enterovibrio norvegicus FF-454

Class: Amino-acid degradation. Proteins placed by automatic annotation (unreviewed entries).

Sub-pathway: glycine from L-threonine
Step 1 of 2: L-threonine 3-dehydrogenase (EC 1.1.1.103). Genes: tdh (A1OK_00345, A0A1E5CFW3)
  L-threonine + NAD(+) = (2S)-2-amino-3-oxobutanoate + NADH + H(+) [RHEA:13161]
Step 2 of 2: glycine C-acetyltransferase (EC 2.3.1.29). Genes: kbl (A1OK_00340, A0A1E5CG04)
  glycine + acetyl-CoA = (2S)-2-amino-3-oxobutanoate + CoA [RHEA:20736]
